A KEGG organism pathway
Organism: Chiloscyllium plagiosum (whitespotted bambooshark) (Eukaryotes > Animals > other Vertebrates > Cartilaginous fishes)
Derived from the reference map by orthology, which does not show that the pathway is active here.

[Interactions and regulation (reference wiring, genes placed by orthology)]
- L-Glutamate is linked to grm5b/122553027 [GRM1], grm2a group (grm2a, grm3, 122563223 [GRM4], 122559107 [GRM7], 122559526 [GRM8]), grin3a group (grin3a, grin3bb, grin1a, grin2aa, 122542272 [GRIN2B], 122562073 [GRIN2C]), gria1a group (gria1a, gria2b, gria3b, 122550693 [GRIA4]), grik4 group (grik4, 122555053 [GRIK1], 122548404 [GRIK2], 122563391 [GRIK3]) and slc1a1 group (slc1a1, slc1a6, slc1a7a, 122565415 [SLC1A3]) (relation type not given).
- grm5b/122553027 [GRM1] activates 122565383 [GNAQ] and gnas.
- 122565383 [GNAQ] activates plcb1/plcb4a/122553871 [PLCB].
- plcb1/plcb4a/122553871 [PLCB] is linked to prkcaa/prkcba via Diacylglycerol.
- gnas activates adcy2b group (adcy2b, adcy3a, adcy5, adcy7, adcy8, adcy9a, 122549912 [ADCY1], 122553148 [ADCY8]).
- adcy2b group is linked to 122552173 [PKA]/122554117 [PKA] via 3',5'-Cyclic AMP.
- grm2a group activates gnao1a group (gnao1a, gng4, gng10, gngt1, gng13b, gng2, 122540985 [GNB5], 122540466 [GNB1], 122544349 [GNB2], 122554112 [GNG5], 122552326 [GNG7], 122561800 [GNG7], 122554407 [GNG12], 122548048 [GNG8]).
- gnao1a group inhibits adcy3a group (adcy2b, adcy3a, adcy5, adcy7, adcy8, adcy9a, 122549912 [ADCY1], 122553148 [ADCY8], 122548208 [GABRR], 122548225 [GABRR], 122555118 [GABRR]).
- Calcium cation/Sodium cation is linked to grin3a group (relation type not given).
- Sodium cation is linked to gria1a group (relation type not given).
- L-Adrenaline/L-Noradrenaline is linked to adra1d/122556761 [ADRA1B]/122543070 [ADRA1A], adrb1/122556727 [ADRB2], adra2b group (adra2b, adra2a, adra2c, 122556809 [ADRA2C]) and slc6a2 (relation type not given).
- adra1d/122556761 [ADRA1B]/122543070 [ADRA1A] activates 122565385 [GNA11]/122565383 [GNAQ].
- 122565385 [GNA11]/122565383 [GNAQ] activates plcb1/plcb4a/122553871 [PLCB].
- adra2b group activates gnao1a group.
- gnao1a group inhibits adcy2b group.
- adrb1/122556727 [ADRB2] activates gnas.
- L-Adrenaline/L-Noradrenaline is linked to slc18a1/slc18a2 (relation type not given).
- Sodium cation/Calcium cation is linked to grik4 group (relation type not given).
- L-Glutamate is linked to slc17a8/122542181 [SLC17A6_7_8]/122557632 [SLC17A6_7_8] (relation type not given).
- Histamine is linked to hrh1, 122555249 [HRH2]/122556924 [HRH2]/122556947 [HRH2] and 122559965 [HRH3] (relation type not given).
- 122559965 [HRH3] activates gnao1a group.
- 122555249 [HRH2]/122556924 [HRH2]/122556947 [HRH2] activates gnas.
- hrh1 activates 122565385 [GNA11]/122565383 [GNAQ].
- Histamine is linked to slc18a1/slc18a2 (relation type not given).
- 4-Aminobutanoate is linked to gabbr2, gabra4 group (gabra4, gabra2a, gabra5, gabrb1, gabrb3, gabrb2a, gabrd, gabrg3, gabrg1, 122548208 [GABRR], 122548225 [GABRR], 122555118 [GABRR], 122556556 [GABRA], 122556557 [GABRA], 122557046 [GABRA], 122557047 [GABRE], 122556555 [GABRG], 122557045 [GABRQ]) and slc6a1b group (slc6a1b, slc6a11b, 122559629 [SLC6A1], 122559632 [SLC6A13]) (relation type not given).
- gabbr2 activates gnao1a group.
- Glycine is linked to glra1/glrbb/glra3 and slc6a9/slc6a5 (relation type not given).
- Cl- is linked to glra1/glrbb/glra3 (relation type not given).
- 4-Aminobutanoate is linked to slc32a1 (relation type not given).
- ATP/ADP/UTP is linked to p2ry1 group (p2ry1, p2ry2.1, p2ry6, 122556363 [P2RY1], 122560090 [P2RY1], si:dkey-78k11.9, 122557256 [P2RY4]) (relation type not given).
- p2ry1 group activates 122565385 [GNA11]/122565383 [GNAQ].
- Acetylcholine is linked to chrm3b/chrm5b/122543799 [CHRM3], chrm4a group (chrm4a, 122541162 [CHRM2], 122541224 [CHRM2], 122541229 [CHRM2], 122541230 [CHRM2], 122541231 [CHRM2], 122541232 [CHRM2], 122541233 [CHRM2], 122541236 [CHRM2], 122541238 [CHRM2], 122541321 [CHRM2], 122545444 [CHRM2], 122547804 [CHRM2], 122559633 [CHRM2]) and chrna8 group (chrna8, chrna6, 122542548 [CHRNA3], 122560319 [CHRNA4], 122544711 [CHRNB2], 122562507 [CHRNB2], 122542549 [CHRNB4]) (relation type not given).
- chrm4a group activates gnao1a group.
- chrm3b/chrm5b/122543799 [CHRM3] activates 122565385 [GNA11]/122565383 [GNAQ].
- Glycine is linked to slc32a1 (relation type not given).
- ADP/UDP-glucose is linked to 122556195 [P2RY13]/122556194 [P2RY14]/122556196 [P2RY14] (relation type not given).
- 122556195 [P2RY13]/122556194 [P2RY14]/122556196 [P2RY14] activates gnao1a group.
- ATP is linked to p2rx1/122562601 [P2RX2]/122562670 [P2RX4] (relation type not given).
- ATP is linked to 122544250 [ADORA1]/122563242 [ADORA1]/122563244 [ADORA1] (relation type not given).
- 122544250 [ADORA1]/122563242 [ADORA1]/122563244 [ADORA1] activates gnas.
- Adenosine is linked to adora2aa/adora2b (relation type not given).
- adora2aa/adora2b activates gnao1a group.
- Sodium cation/Calcium cation is linked to p2rx1/122562601 [P2RX2]/122562670 [P2RX4] (relation type not given).
- ache is linked to chata via Choline.
- chata is linked to slc18a3a via Acetylcholine.
- Sodium cation/Calcium cation is linked to chrna8 group (relation type not given).
- pomca activates mc1r/mc4r/122559900 [MC3R].
- mc1r/mc4r/122559900 [MC3R] activates gnas.
- ATP is linked to slc17a9b (relation type not given).
- Dopamine is linked to 122556737 [DRD1], drd5a/drd6b, drd2a group (drd2a, drd3, drd4-rs, 122548237 [DRD2], 122557749 [DRD4]) and slc6a3 (relation type not given).
- 122556737 [DRD1] activates 122565383 [GNAQ].
- drd2a group activates gnao1a group.
- gnao1a group inhibits adcy5.
- drd5a/drd6b activates gnas/122548864 [GNAL].
- gnas/122548864 [GNAL] activates adcy5.
- adcy5 is linked to 122552173 [PKA]/122554117 [PKA] via 3',5'-Cyclic AMP.
- Dopamine is linked to slc18a1/slc18a2 (relation type not given).
- 122558477 [AGRP] inhibits mc1r/mc4r/122559900 [MC3R].
- pomca activates oprk1 group (oprk1, oprl1, oprm1, 122560315 [OGFR], 122563619 [OPRD1]).
- oprk1 group activates gnao1a group.
- pdyn activates oprk1 group.
- penkb activates oprk1 group.
- pnocb activates oprk1 group.
- tac1 activates 122543139 [TACR1].
- 122543139 [TACR1] activates 122565385 [GNA11]/122565383 [GNAQ].
- Serotonin is linked to htr2aa/htr2b/htr2cl2, htr4 group (htr4, htr6, htr7, 122556760 [HTR4], 122555203 [HTR7]), htr1aa group (htr1aa, htr1e, htr1fa, htr1d, htr5ab, 122552949 [HTR1], 122552032 [HTR5]), htr3a/htr3b and slc6a4b/slc6a4a (relation type not given).
- htr1aa group activates gnao1a group.
- htr4 group activates gnas.
- htr2aa/htr2b/htr2cl2 activates 122565385 [GNA11]/122565383 [GNAQ].
- tacr2/122564891 [TACR3] activates 122565385 [GNA11]/122565383 [GNAQ].
- Sodium cation is linked to htr3a/htr3b (relation type not given).
- Serotonin is linked to slc18a1/slc18a2 (relation type not given).

[Genes]
- chata (122541875): choline O-acetyltransferase isoform X1 [K00623; EC 2.3.1.6]
- ache (122544299): acetylcholinesterase isoform X1 [K01049; EC 3.1.1.7]
- prkcaa (122562281): protein kinase C alpha type isoform X1 [K02677; EC 2.7.11.13]
- 122541162: muscarinic acetylcholine receptor M2-like [K04130]
- 122541224: muscarinic acetylcholine receptor M2-like [K04130]
- 122541229: muscarinic acetylcholine receptor M2-like [K04130]
- 122541230: muscarinic acetylcholine receptor M2-like [K04130]
- 122541231: muscarinic acetylcholine receptor M2-like [K04130]
- 122541232: muscarinic acetylcholine receptor M2-like [K04130]
- 122541233: muscarinic acetylcholine receptor M2-like [K04130]
- 122541236: muscarinic acetylcholine receptor M2-like [K04130]
- 122541238: muscarinic acetylcholine receptor M2-like [K04130]
- 122541321: muscarinic acetylcholine receptor M2-like [K04130]
- 122545444: muscarinic acetylcholine receptor M2-like [K04130]
- 122547804: muscarinic acetylcholine receptor M2-like [K04130]
- 122559633: muscarinic acetylcholine receptor M2-like [K04130]
- 122543799: muscarinic acetylcholine receptor M1-like [K04131]
- chrm3b (122552699): muscarinic acetylcholine receptor M3-like [K04131]
- chrm4a (122557949): muscarinic acetylcholine receptor M4 isoform X1 [K04132]
- chrm5b (122553726): muscarinic acetylcholine receptor M5b isoform X1 [K04133]
- 122543070: alpha-1A adrenergic receptor-like [K04135]
- 122556761: alpha-1A adrenergic receptor-like [K04136]
- adra1d (122554506): alpha-1D adrenergic receptor [K04137]
- adra2b (122543111): alpha-2B adrenergic receptor [K04138]
- adra2a (122561356): alpha-2A adrenergic receptor [K04138]
- adra2c (122556648): alpha-2C adrenergic receptor [K04140]
- 122556809: alpha-2Db adrenergic receptor-like [K04140]
- adrb1 (122561208): beta-1 adrenergic receptor [K04141]
- 122556727: beta-2 adrenergic receptor-like [K04142]
- 122556737: D(1) dopamine receptor-like [K04144]
- drd2a (122540613): dopamine receptor D2a isoform X1 [K04145]
- 122548237: D(2) dopamine receptor A-like [K04145]
- drd3 (122555031): D(3) dopamine receptor isoform X1 [K04146]
- 122557749: D(4) dopamine receptor-like isoform X1 [K04147]
- drd4-rs (122561503): dopamine receptor D4 related sequence [K04147]
- hrh1 (122559252): histamine H1 receptor [K04149]
- 122555249: octopamine receptor-like isoform X1 [K04150]
- 122556924: histamine H2 receptor-like [K04150]
- 122556947: octopamine receptor-like [K04150]
- 122559965: LOW QUALITY PROTEIN: histamine H3 receptor-like [K04151]
- htr1aa (122549637): 5-hydroxytryptamine (serotonin) receptor 1A a [K04153]
- htr1e (122552940): 5-hydroxytryptamine receptor 1E [K04153]
- 122552949: 5-hydroxytryptamine receptor 1B-like [K04153]
- htr1fa (122555316): 5-hydroxytryptamine receptor 1F [K04153]
- htr1d (122563536): 5-hydroxytryptamine receptor 1D-like [K04153]
- htr2aa (122555481): 5-hydroxytryptamine receptor 2A [K04157]
- htr2b (122556257): 5-hydroxytryptamine receptor 2B [K04157]
- htr2cl2 (122557127): 5-hydroxytryptamine receptor 2A-like isoform X1 [K04157]
- htr4 (122556716): 5-hydroxytryptamine receptor 4 isoform X1 [K04160]
- 122556760: 5-hydroxytryptamine receptor 4-like [K04160]
- htr5ab (122550116): 5-hydroxytryptamine (serotonin) receptor 5A, genome duplicate b [K04161]
- 122552032: 5-hydroxytryptamine receptor 5A-like [K04161]
- htr6 (122540294): 5-hydroxytryptamine receptor 6 [K04162]
- 122555203: 5-hydroxytryptamine receptor 7-like [K04163]
- htr7 (122561070): 5-hydroxytryptamine receptor 7 isoform X1 [K04163]
- 122559900: melanocortin receptor 3-like [K04201]
- mc1r (122558724): melanocyte-stimulating hormone receptor [K04202]
- mc4r (122564306): melanocortin receptor 4 [K04202]
- 122563619: delta-type opioid receptor-like [K04213]
- oprk1 (122549094): kappa-type opioid receptor [K04214]
- oprm1 (122552584): mu-type opioid receptor isoform X1 [K04215]
- oprl1 (122560153): nociceptin receptor isoform X1 [K04216]
- 122543139: substance-P receptor-like [K04222]
- tacr2 (122544109): substance-K receptor [K04224]
- 122564891: neuromedin-K receptor-like [K04224]
- 122544250: adenosine receptor A1-like [K04265]
- 122563242: adenosine receptor A1-like isoform X1 [K04265]
- 122563244: adenosine receptor A1-like isoform X1 [K04265]
- adora2aa (122562881): adenosine receptor A2b-like [K04266]
- adora2b (122563847): adenosine receptor A2b [K04267]
- p2ry2.1 (122550842): P2Y purinoceptor 2-like [K04269]
- p2ry1 (122556185): P2Y purinoceptor 1 isoform X1 [K04270]
- 122556363: P2Y purinoceptor 1-like [K04270]
- 122560090: P2Y purinoceptor 1-like [K04270]
- si:dkey-78k11.9 (122560091): P2Y purinoceptor 1 [K04270]
- 122557256: P2Y purinoceptor 4-like [K04271]
- p2ry6 (122550952): P2Y purinoceptor 3 [K04272]
- 122556194: P2Y purinoceptor 14-like [K04299]
- 122556196: P2Y purinoceptor 14-like [K04299]
- 122552173: cAMP-dependent protein kinase catalytic subunit alpha-like isoform X1 [K04345; EC 2.7.11.11]
- 122554117: cAMP-dependent protein kinase catalytic subunit beta isoform X1 [K04345; EC 2.7.11.11]
- 122554407: guanine nucleotide-binding protein G(I)/G(S)/G(O) subunit gamma-12 [K04347]
- gnao1a (122558527): guanine nucleotide-binding protein G(o) subunit alpha [K04534]
- 122540466: guanine nucleotide-binding protein G(I)/G(S)/G(T) subunit beta-1 [K04536]
- 122544349: guanine nucleotide-binding protein G(I)/G(S)/G(T) subunit beta-2 [K04537]
- 122540985: guanine nucleotide-binding protein subunit beta-5 [K04539]
- gng4 (122542323): guanine nucleotide-binding protein G(I)/G(S)/G(O) subunit gamma-4 [K04541]
- 122554112: guanine nucleotide-binding protein G(I)/G(S)/G(O) subunit gamma-5 [K04542]
- 122552326: guanine nucleotide-binding protein G(I)/G(S)/G(O) subunit gamma-7-like [K04543]
- 122561800: guanine nucleotide-binding protein G(I)/G(S)/G(O) subunit gamma-7 [K04543]
- 122548048: guanine nucleotide-binding protein G(I)/G(S)/G(O) subunit gamma-8 [K04544]
- gng10 (122562838): guanine nucleotide-binding protein G(I)/G(S)/G(O) subunit gamma-10 [K04545]
- gng13b (122560553): guanine nucleotide-binding protein G(I)/G(S)/G(O) subunit gamma-13 [K04547]
- gngt1 (122549836): guanine nucleotide-binding protein G(T) subunit gamma-T1 [K04548]
- 122553027: metabotropic glutamate receptor 1-like [K04603]
- grm5b (122550590): metabotropic glutamate receptor 5b [K04604]
- grm2a (122559134): metabotropic glutamate receptor 3-like [K04605]
- grm3 (122561484): metabotropic glutamate receptor 3-like [K04606]
- 122563223: metabotropic glutamate receptor 4-like isoform X1 [K04607]
- 122559107: metabotropic glutamate receptor 7-like isoform X1 [K04609]
- 122559526: metabotropic glutamate receptor 8 [K04610]
- gabbr2 (122549846): gamma-aminobutyric acid type B receptor subunit 2 isoform X1 [K04615]
- gnas (122559992): guanine nucleotide-binding protein G(s) subunit alpha [K04632]
- 122548864: guanine nucleotide-binding protein G(olf) subunit alpha [K04633]
- 122565383: guanine nucleotide-binding protein G(q) subunit alpha [K04634]
- 122565385: guanine nucleotide-binding protein subunit alpha-11 [K04635]
- 122542548: neuronal acetylcholine receptor subunit alpha-3-like [K04805]
- 122560319: neuronal acetylcholine receptor subunit alpha-2-like [K04806]
- chrna6 (122562498): neuronal acetylcholine receptor subunit alpha-6 isoform X1 [K04808]
- chrna8 (122562458): neuronal acetylcholine receptor subunit alpha-7 isoform X1 [K04809]
- 122544711: neuronal acetylcholine receptor subunit beta-2-like [K04813]
- 122562507: neuronal acetylcholine receptor subunit beta-4-like isoform X1 [K04813]
- 122542549: neuronal acetylcholine receptor subunit beta-4-like isoform X1 [K04815]
- htr3a (122540511): 5-hydroxytryptamine receptor 3A-like isoform X1 [K04819]
- htr3b (122540608): 5-hydroxytryptamine receptor 3B isoform X1 [K04819]
- slc6a1b (122558951): solute carrier family 6 (neurotransmitter transporter, GABA) member 1 [K05034]
- 122559629: solute carrier family 6 (neurotransmitter transporter, GABA) member 1 [K05034]
- slc6a2 (122558438): solute carrier family 6 (neurotransmitter transporter, noradrenalin) member 2 [K05035]
- slc6a3 (122549736): solute carrier family 6 (neurotransmitter transporter, dopamine) member 3 [K05036]
- slc6a4b (122562570): solute carrier family 6 (neurotransmitter transporter, serotonin) member 4 [K05037]
- slc6a4a (122564004): solute carrier family 6 (neurotransmitter transporter, serotonin) member 4 [K05037]
- slc6a9 (122554290): solute carrier family 6 (neurotransmitter transporter, glycine) member 5/9 [K05038]
- slc6a5 (122557626): solute carrier family 6 (neurotransmitter transporter, glycine) member 5/9 [K05038]
- slc6a11b (122558949): solute carrier family 6 (neurotransmitter transporter, GABA) member 11 [K05044]
- 122559632: solute carrier family 6 (neurotransmitter transporter, GABA) member 13 [K05046]
- gabra4 (122550630): gamma-aminobutyric acid receptor subunit alpha-4 isoform X1 [K05175]
- gabra2a (122550669): gamma-aminobutyric acid receptor subunit alpha-2 isoform X1 [K05175]
- gabra5 (122550883): gamma-aminobutyric acid receptor subunit alpha-5 isoform X1 [K05175]
- 122556556: gamma-aminobutyric acid receptor subunit alpha-1-like isoform X1 [K05175]
- 122556557: gamma-aminobutyric acid receptor subunit alpha-6-like isoform X1 [K05175]
- 122557046: gamma-aminobutyric acid receptor subunit alpha-3-like isoform X1 [K05175]
- gabrb1 (122550659): gamma-aminobutyric acid receptor subunit beta-1 [K05181]
- gabrb3 (122550881): gamma-aminobutyric acid receptor subunit beta-3 [K05181]
- gabrb2a (122556558): gamma-aminobutyric acid receptor subunit beta-2a [K05181]
- gabrd (122540468): gamma-aminobutyric acid receptor subunit delta isoform X1 [K05184]
- 122557047: gamma-aminobutyric acid receptor subunit gamma-4-like isoform X1 [K05185]
- gabrg3 (122550884): gamma-aminobutyric acid receptor subunit gamma-3 [K05186]
- gabrg1 (122554985): gamma-aminobutyric acid receptor subunit gamma-1 [K05186]
- 122556555: gamma-aminobutyric acid receptor subunit gamma-2-like isoform X1 [K05186]
- 122548208: gamma-aminobutyric acid receptor subunit rho-2-like isoform X1 [K05190]
- 122548225: gamma-aminobutyric acid receptor subunit rho-1-like isoform X1 [K05190]
- 122555118: gamma-aminobutyric acid receptor subunit rho-3-like isoform X1 [K05190]
- 122557045: gamma-aminobutyric acid receptor subunit beta-4-like isoform X1 [K05192]
- glra1 (122556517): glycine receptor subunit alphaZ1 isoform X1 [K05193]
- glra3 (122557196): glycine receptor subunit alpha-3 isoform X1 [K05195]
- glrbb (122539302): glycine receptor subunit beta [K05196]
- gria1a (122556483): glutamate receptor 1a isoform X1 [K05197]
- gria2b (122539304): glutamate receptor 2 isoform X1 [K05198]
- gria3b (122557318): glutamate receptor 3b isoform X1 [K05199]
- 122550693: glutamate receptor 4 isoform X1 [K05200]
- 122555053: glutamate receptor ionotropic, kainate 1 isoform X1 [K05201]
- 122548404: glutamate receptor ionotropic, kainate 2 isoform X1 [K05202]
- 122563391: glutamate receptor ionotropic, kainate 3-like [K05203]
- grik4 (122540572): glutamate receptor ionotropic, kainate 4 isoform X1 [K05204]
- grin1a (122564597): glutamate receptor ionotropic, NMDA 1a [K05208]
- grin2aa (122560844): glutamate receptor ionotropic, NMDA 2A isoform X1 [K05209]
- 122542272: glutamate receptor ionotropic, NMDA 2B-like isoform X1 [K05210]
- 122562073: glutamate receptor ionotropic, NMDA 2C-like isoform X1 [K05211]
- grin3a (122562611): glutamate receptor ionotropic, NMDA 3A [K05213]
- grin3bb (122565089): glutamate receptor ionotropic, NMDA 3A [K05214]
- p2rx1 (122564168): P2X purinoceptor 1 [K05215]
- 122562601: P2X purinoceptor 2-like isoform X1 [K05216]
- 122562670: P2X purinoceptor 4-like [K05218]
- pomca (122552537): proopiomelanocortin a [K05228]
- 122558477: agouti related protein [K05231]
- tac1 (122549816): protachykinin-1 [K05239]
- slc1a1 (122539436): solute carrier family 1 (neuronal/epithelial high affinity glutamate transporter), member 1 [K05612]
- 122565415: solute carrier family 1 (glial high affinity glutamate transporter), member 3 [K05614]
- slc1a6 (122565290): solute carrier family 1 (high affinity glutamate/aspartate transporter), member 6 [K05617]
- slc1a7a (122554388): solute carrier family 1 (glutamate transporter), member 7 [K05618]
- drd5a (122553811): D(1) dopamine receptor [K05840]
- drd6b (122561081): D(1)-like dopamine receptor [K05840]
- plcb1 (122553084): 1-phosphatidylinositol 4,5-bisphosphate phosphodiesterase beta-1 isoform X1 [K05858; EC 3.1.4.11]
- plcb4a (122553085): 1-phosphatidylinositol 4,5-bisphosphate phosphodiesterase beta-4 isoform X1 [K05858; EC 3.1.4.11]
- 122553871: 1-phosphatidylinositol 4,5-bisphosphate phosphodiesterase beta-2-like isoform X1 [K05858; EC 3.1.4.11]
- gng2 (122553597): guanine nucleotide-binding protein G(I)/G(S)/G(O) subunit gamma-2 [K07826]
- 122549912: adenylate cyclase type 1-like isoform X1 [K08041; EC 4.6.1.1]
- adcy2b (122549721): adenylate cyclase type 2-like [K08042; EC 4.6.1.1]
- adcy3a (122552536): adenylate cyclase type 3 [K08043; EC 4.6.1.1]
- adcy5 (122551792): adenylate cyclase type 5 [K08045; EC 4.6.1.1]
- adcy7 (122558411): adenylate cyclase type 7 isoform X1 [K08047; EC 4.6.1.1]
- adcy8 (122549061): adenylate cyclase type 8 isoform X1 [K08048; EC 4.6.1.1]
- 122553148: adenylate cyclase type 8-like [K08048; EC 4.6.1.1]
- adcy9a (122560628): adenylate cyclase type 9 isoform X1 [K08049; EC 4.6.1.1]
- slc18a1 (122543095): MFS transporter, DHA1 family, solute carrier family 18 (vesicular amine transporter), member A1/2 [K08155]
- slc18a2 (122561229): MFS transporter, DHA1 family, solute carrier family 18 (vesicular amine transporter), member A1/2 [K08155]
- 122556195: P2Y purinoceptor 13-like [K08388]
- 122542181: MFS transporter, ACS family, solute carrier family 17 (sodium-dependent inorganic phosphate cotransporter), member 6/7/8 [K12302]
- 122557632: MFS transporter, ACS family, solute carrier family 17 (sodium-dependent inorganic phosphate cotransporter), member 6/7/8 [K12302]
- slc17a8 (122559331): MFS transporter, ACS family, solute carrier family 17 (sodium-dependent inorganic phosphate cotransporter), member 6/7/8 [K12302]
- slc17a9b (122559959): MFS transporter, ACS family, solute carrier family 17 (sodium-dependent inorganic phosphate cotransporter), member 9 [K12303]
- 122550675: high-affinity choline transporter 1 isoform X1 [K14387]
- slc18a3a (122541708): MFS transporter, DHA1 family, solute carrier family 18 (vesicular acetylcholine transporter), member A3 [K14636]
- slc32a1 (122560180): solute carrier family 32 (vesicular inhibitory amino acid transporter) [K15015]
- pdyn (122560100): proenkephalin-B [K15840]
- penkb (122549111): proenkephalin b [K18832]
- prkcba (122560735): protein kinase C, beta a isoform X1 [K19662; EC 2.7.11.13]
- pnocb (122542550): prepronociceptin b [K25696]
- 122560315: opioid growth factor receptor [K27951]

This pathway is Neuroactive ligand signaling - Chiloscyllium plagiosum (whitespotted bambooshark).
KEGG pathway cpla04082
Class: Environmental Information Processing > Signaling molecules and interaction
